Organism: Physcomitrium patens
Source: MapMan bin assignment (PLAZA 5.0)

Genes assigned to this bin (1):
- LOC112290573 (uncharacterized LOC112290573)

MapMan bin: Cellular respiration > glycolysis > cytosolic glycolysis > enolase
Identifier: 2.1.1.7
Parent bin: Cellular respiration > glycolysis > cytosolic glycolysis
